A KEGG organism pathway
Organism: Stutzerimonas decontaminans (Prokaryotes > Bacteria > other Gammaproteobacteria > Stutzerimonas)
Derived from the reference map by orthology, which does not show that the pathway is active here.

## Reaction sequence 1
1. L-Aspartate => 4-Phospho-L-aspartate. ATP + L-Aspartate <=> ADP + 4-Phospho-L-aspartate (R00480, EC 2.7.2.4). Catalysed by aspartate kinase: UIB01_15205, UIB01_20910.
2. 4-Phospho-L-aspartate => L-Aspartate 4-semialdehyde. L-Aspartate 4-semialdehyde + Orthophosphate + NADP+ <=> 4-Phospho-L-aspartate + NADPH + H+ (R02291, EC 1.2.1.11). Catalysed by aspartate-semialdehyde dehydrogenase: UIB01_13145.
3. L-Aspartate 4-semialdehyde <=> L-Homoserine. L-Homoserine + NAD+ <=> L-Aspartate 4-semialdehyde + NADH + H+ (R01773, EC 1.1.1.3). Catalysed by homoserine dehydrogenase: UIB01_16160. Alternatively: L-Homoserine + NADP+ <=> L-Aspartate 4-semialdehyde + NADPH + H+ (R01775, EC 1.1.1.3). Catalysed by homoserine dehydrogenase: UIB01_16160.
4. L-Homoserine => O-Phospho-L-homoserine. ATP + L-Homoserine <=> ADP + O-Phospho-L-homoserine (R01771, EC 2.7.1.39). Catalysed by phosphoserine / homoserine phosphotransferase: thrH (UIB01_11830); homoserine kinase type II: UIB01_21485.
5. O-Phospho-L-homoserine => L-Threonine. O-Phospho-L-homoserine + H2O <=> L-Threonine + Orthophosphate (R01466, EC 4.2.3.1). Catalysed by threonine synthase: UIB01_16155.

## Reaction sequence 2
1. L-Aspartate => 4-Phospho-L-aspartate. Reaction R00480 (UIB01_15205, UIB01_20910), as in step 1 of reaction sequence 1.
2. 4-Phospho-L-aspartate => L-Aspartate 4-semialdehyde. Reaction R02291 (UIB01_13145), as in step 2 of reaction sequence 1.
3. L-Aspartate 4-semialdehyde => L-2,4-Diaminobutanoate. L-Glutamate + L-Aspartate 4-semialdehyde <=> 2-Oxoglutarate + L-2,4-Diaminobutanoate (R06977, EC 2.6.1.76). Catalysed by diaminobutyrate-2-oxoglutarate transaminase: UIB01_20895.
4. L-2,4-Diaminobutanoate => N(gamma)-Acetyldiaminobutyrate. L-2,4-Diaminobutanoate + Acetyl-CoA <=> N(gamma)-Acetyldiaminobutyrate + CoA (R06978, EC 2.3.1.178). Catalysed by L-2,4-diaminobutyric acid acetyltransferase: UIB01_20890.
5. N(gamma)-Acetyldiaminobutyrate => Ectoine. N(gamma)-Acetyldiaminobutyrate <=> H2O + Ectoine (R06979, EC 4.2.1.108). Catalysed by L-ectoine synthase: UIB01_20900.

## Reaction sequence 3
1. 3-Phospho-D-glycerate <=> 3-Phosphonooxypyruvate. 3-Phospho-D-glycerate + NAD+ <=> 3-Phosphonooxypyruvate + NADH + H+ (R01513, EC 1.1.1.95). Catalysed by D-3-phosphoglycerate dehydrogenase / 2-oxoglutarate reductase: UIB01_19605.
2. 3-Phosphonooxypyruvate <=> O-Phospho-L-serine. O-Phospho-L-serine + 2-Oxoglutarate <=> 3-Phosphonooxypyruvate + L-Glutamate (R04173, EC 2.6.1.52). Catalysed by phosphoserine aminotransferase: UIB01_10270, UIB01_11610.
3. O-Phospho-L-serine => L-Serine. O-Phospho-L-serine + H2O <=> L-Serine + Orthophosphate (R00582, EC 3.1.3.3). Catalysed by phosphoserine phosphatase: UIB01_02200; phosphoserine / homoserine phosphotransferase: thrH.

## Reaction sequence 4
1. Choline => Betaine aldehyde. Choline + Acceptor <=> Betaine aldehyde + Reduced acceptor (R01025, EC 1.1.99.1). Catalysed by choline dehydrogenase: UIB01_13320.
2. Betaine aldehyde => Betaine. Betaine aldehyde + NAD+ + H2O <=> Betaine + NADH + 2 H+ (R02565, EC 1.2.1.8). Catalysed by betaine-aldehyde dehydrogenase: UIB01_13325. Alternatively: Betaine aldehyde + NADP+ + H2O <=> Betaine + NADPH + 2 H+ (R02566, EC 1.2.1.8). Catalysed by betaine-aldehyde dehydrogenase: UIB01_13325.

## Reaction sequence 5
1. Glycine + Lipoylprotein <=> [Protein]-S8-aminomethyldihydrolipoyllysine + CO2 (R03425, EC 1.4.4.2). Catalysed by glycine cleavage system P protein (glycine dehydrogenase): UIB01_00925.
2. [Protein]-S8-aminomethyldihydrolipoyllysine + Tetrahydrofolate <=> Dihydrolipoylprotein + 5,10-Methylenetetrahydrofolate + Ammonia (R04125, EC 2.1.2.10). Catalysed by glycine cleavage system T protein (aminomethyltransferase): UIB01_00915.
3. Dihydrolipoylprotein => Lipoylprotein. Dihydrolipoylprotein + NAD+ <=> Lipoylprotein + NADH + H+ (R03815, EC 1.8.1.4). Catalysed by dihydrolipoyl dehydrogenase: UIB01_12650.
4. From the substrate of step 2: Glycine + Tetrahydrofolate => Ammonia + 5,10-Methylenetetrahydrofolate. Glycine + Tetrahydrofolate + NAD+ <=> 5,10-Methylenetetrahydrofolate + Ammonia + CO2 + NADH + H+ (R01221, EC 1.4.1.27). Catalysed by glycine cleavage system P protein (glycine dehydrogenase): UIB01_00925; dihydrolipoyl dehydrogenase: UIB01_12650; glycine cleavage system T protein (aminomethyltransferase): UIB01_00915; glycine cleavage system H protein: UIB01_00920, UIB01_21005.

## Further reactions
Glycine <=> L-Serine. 5,10-Methylenetetrahydrofolate + Glycine + H2O <=> Tetrahydrofolate + L-Serine (R00945, EC 2.1.2.1). Catalysed by glycine hydroxymethyltransferase: glyA (UIB01_04175).
L-Serine => Pyruvate. L-Serine <=> Pyruvate + Ammonia (R00220, EC 4.3.1.17, 4.3.1.19). Catalysed by L-serine dehydratase: UIB01_03465; threonine dehydratase: UIB01_19570.
Ectoine => 5-Hydroxyectoine. Ectoine + 2-Oxoglutarate + Oxygen <=> 5-Hydroxyectoine + Succinate + CO2 (R08050, EC 1.14.11.55). Catalysed by ectoine hydroxylase: UIB01_20905.
L-Threonine <=> Glycine. L-Threonine <=> Glycine + Acetaldehyde (R00751, EC 4.1.2.48). Catalysed by threonine aldolase: UIB01_13030, UIB01_15215.
Aminoacetone => Methylglyoxal. Aminoacetone + H2O + Oxygen <=> Methylglyoxal + Ammonia + Hydrogen peroxide (R02529, EC 1.4.3.4). Catalysed by monoamine oxidase: UIB01_13995.
Glycine => 5-Aminolevulinate. Succinyl-CoA + Glycine <=> 5-Aminolevulinate + CoA + CO2 (R00830, EC 2.3.1.37). Catalysed by 5-aminolevulinate synthase: UIB01_09575.
Glycine <=> L-Allothreonine. L-Allothreonine <=> Glycine + Acetaldehyde (R06171, EC 4.1.2.48). Catalysed by threonine aldolase: UIB01_13030, UIB01_15215.
L-Threonine => 2-Oxobutanoate. L-Threonine <=> 2-Oxobutanoate + Ammonia (R00996, EC 4.3.1.19). Catalysed by threonine dehydratase: UIB01_19570.
L-Serine => Phosphatidylserine. CDP-diacylglycerol + L-Serine <=> CMP + Phosphatidylserine (R01800, EC 2.7.8.8). Catalysed by CDP-diacylglycerol---serine O-phosphatidyltransferase: UIB01_16780.
L-Serine => L-Tryptophan. L-Serine + Indoleglycerol phosphate <=> L-Tryptophan + D-Glyceraldehyde 3-phosphate + H2O (R02722, EC 4.2.1.20). Catalysed by tryptophan synthase alpha chain: trpA (UIB01_00315); tryptophan synthase beta chain: UIB01_00320, UIB01_13335.
D-Glycerate <=> Hydroxypyruvate. D-Glycerate + NAD+ <=> Hydroxypyruvate + NADH + H+ (R01388, EC 1.1.1.29, 1.1.1.81). Catalysed by glycerate dehydrogenase: UIB01_05050; glyoxylate/hydroxypyruvate reductase: UIB01_14105.
D-Glycerate <=> Hydroxypyruvate. D-Glycerate + NADP+ <=> Hydroxypyruvate + NADPH + H+ (R01392, EC 1.1.1.79, 1.1.1.81). Catalysed by glyoxylate/hydroxypyruvate reductase: UIB01_14105.
D-Glycerate => 2-Phospho-D-glycerate. D-Glycerate + ATP <=> 2-Phospho-D-glycerate + ADP (R08572, EC 2.7.1.165). Catalysed by glycerate 2-kinase: UIB01_05490.
2-Phospho-D-glycerate <=> 3-Phospho-D-glycerate (R01518, EC 5.4.2.12). Catalysed by 2,3-bisphosphoglycerate-independent phosphoglycerate mutase: UIB01_00825.

The pathway described above: Glycine, serine and threonine metabolism - Stutzerimonas decontaminans
KEGG pathway pstu00260
Class: Metabolism > Amino acid metabolism

## Modules complete in this genome
Serine biosynthesis, glycerate-3P => serine (M00020)
Ectoine biosynthesis, aspartate => ectoine (M00033)
Threonine biosynthesis, aspartate => homoserine => threonine (M00018)
Betaine biosynthesis, choline => betaine (M00555)
Glycine cleavage system (M00621)
